A KEGG organism pathway
Organism: Bradyrhizobium commune (Prokaryotes > Bacteria > Alphaproteobacteria > Bradyrhizobium)
Projected from a reference pathway through KEGG orthologs, so not all of it need apply to this organism.

## Reaction sequence 1
1. Nitrate <=> Nitrite. Nitrite + Acceptor + H2O <=> Nitrate + Reduced acceptor (R00798, EC 1.7.99.-). Catalysed by assimilatory nitrate reductase catalytic subunit: IC761_25280.
2. Nitrite => Ammonia. Ammonia + 2 H2O + 6 Oxidized ferredoxin <=> Nitrite + 6 Reduced ferredoxin + 6 H+ (R00790, EC 1.7.7.1). Catalysed by ferredoxin-nitrite reductase: IC761_17990. Alternatively: Ammonia + 3 NAD+ + 2 H2O <=> Nitrite + 3 NADH + 3 H+ (R00787, EC 1.7.1.4). Catalysed by nitrite reductase [NAD(P)H] large subunit: IC761_25285. Alternatively: Ammonia + 3 NADP+ + 2 H2O <=> Nitrite + 3 NADPH + 3 H+ (R00789, EC 1.7.1.4). Catalysed by nitrite reductase [NAD(P)H] large subunit: IC761_25285.

## Further reactions
Ammonia => L-Glutamine. ATP + L-Glutamate + Ammonia <=> ADP + Orthophosphate + L-Glutamine (R00253, EC 6.3.1.2). Catalysed by glutamine synthetase: IC761_34655, glnA (IC761_16400), IC761_20400.
L-Glutamate <=> Ammonia. L-Glutamate + NADP+ + H2O <=> 2-Oxoglutarate + Ammonia + NADPH + H+ (R00248, EC 1.4.1.13). Catalysed by glutamate synthase (NADPH) large chain: gltB (IC761_32500); glutamate synthase (NADPH) small chain: IC761_32505.
L-Glutamine => L-Glutamate. 2 L-Glutamate + NADP+ <=> L-Glutamine + 2-Oxoglutarate + NADPH + H+ (R00114, EC 1.4.1.13). Catalysed by glutamate synthase (NADPH) large chain: gltB; glutamate synthase (NADPH) small chain: IC761_32505.
CO2 => HCO3-. HCO3- + H+ <=> CO2 + H2O (R10092, EC 4.2.1.1). Catalysed by carbonic anhydrase: IC761_01680, IC761_16815; carbonic anhydrase: IC761_19130.
HCO3- + Cyanate => Carbamate. Cyanate + H+ + HCO3- <=> CO2 + Carbamate (R03546, EC 4.2.1.104). Catalysed by cyanate lyase: cynS (IC761_12945).
2-Nitropropane => Nitrite. Ethylnitronate + Oxygen + Reduced FMN <=> Acetaldehyde + Nitrite + FMN + H2O (R00025, EC 1.13.12.16). Catalysed by nitronate monooxygenase: IC761_04890, IC761_15865, IC761_15870.
Formamide => Ammonia + Formate. Formamide + H2O <=> Formate + Ammonia (R00524, EC 3.5.1.49). Catalysed by formamidase: IC761_35160, IC761_10805.
Nitrile => Ammonia. Nitrile + 2 H2O <=> Carboxylate + Ammonia (R00540, EC 3.5.5.1). Catalysed by nitrilase: IC761_05495, IC761_15565.
Nitroalkane => Nitrite. Nitroalkane + H2O + Oxygen <=> Aldehyde + Nitrite + Hydrogen peroxide (R10388, EC 1.7.3.1). Catalysed by nitroalkane oxidase: IC761_34095, IC761_06750, IC761_06755.
Nitroalkane => Nitrite. Nitroalkane + H2O + Oxygen <=> Ketone + Nitrite + Hydrogen peroxide (R10389, EC 1.7.3.1). Catalysed by nitroalkane oxidase: IC761_34095, IC761_06750, IC761_06755.

## Other genes on the map
IC761_25295: MFS transporter [K02575]
IC761_12930: ABC transporter substrate-binding protein [K15576]
ntrB (IC761_12935): nitrate ABC transporter permease [K15577]
IC761_12940: ABC transporter ATP-binding protein [K15578; EC 7.3.2.4]

The pathway described above: Nitrogen metabolism - Bradyrhizobium commune
KEGG pathway bcou00910
Class: Metabolism > Energy metabolism

The biological process of the nitrogen cycle is a complex interplay among different microorganisms catalyzing different reactions, where nitrogen is found in various oxidation states ranging from +5 in nitrate to -3 in ammonia. The core nitrogen cycle involves four reduction pathways and two oxidation pathways. Nitrogen fixation is the process of reducing atmospheric molecular nitrogen to ammonia, a biologically useful reduced form incorporated into amino acids and other vital compounds. The ability of fixing atmospheric nitrogen by the nitrogenase enzyme complex is present in restricted prokaryotes (diazotrophs). The other reduction pathways are assimilatory nitrate reduction and dissimilatory nitrate reduction both for conversion to ammonia, and denitrification. Denitrification is a respiration in which nitrate or nitrite is reduced as a terminal electron acceptor under low oxygen or anoxic conditions, producing gaseous nitrogen compounds (N2, NO and N2O) to the atmosphere. The two oxidation pathways are nitrification and anaerobic ammonium oxidation (anammox). Nitrification is the oxidation of ammonia (NH3) with oxygen into nitrite followed by the oxidation of nitrite into nitrate. The first step is performed by ammonia-oxidizing microorganisms (e.g., Nitrosomonas and Nitrosococcus) and the second step by nitrite-oxidizing microorganisms (e.g., Nitrobacter). Anammox is a biochemical process of oxidizing ammonium (NH4+) into dinitrogen gas (N2) using nitrite as an electron acceptor. It occurs in the anammoxosome, a membrane bound compartment inside the cytoplasm, of anammox bacteria (e.g., Planctomycetes).

## Modules complete in this genome
Assimilatory nitrate reduction, nitrate => ammonia (M00531)
